One subsystem of EMBL GEMs Acinetobacter tandoii DSM 14970 CIP 107469, a genome-scale metabolic model of Acinetobacter tandoii DSM 14970 CIP 107469: 7 reactions and 1 gene.
The model file names no subsystems; reactions are grouped by the subsystem or pathway that their identifiers have in BiGG, VMH, KEGG or MetaCyc, so a group may be only a fragment of its pathway.

1. FMN dependent monooxygenase  ethanesulfonate
   O2 + Ethanesulfonate + Flavin mononucleotide reduced -> Acetaldehyde + FMN + H+ + H2O + Sulfite  (cytosol)
   Genes: ssuD [WP_016165704_1]

2. FmnRD dependent monooxygenase  methanesulfonate
   Methanesulfonate + O2 + Flavin mononucleotide reduced -> Formaldehyde + FMN + H+ + H2O + Sulfite  (cytosol)
   Genes: ssuD [WP_016165704_1]

3. FMN dependent monooxygenase  butanesulfonate
   O2 + Butanesulfonate + Flavin mononucleotide reduced -> Butanal + FMN + H+ + H2O + Sulfite  (cytosol)
   Genes: ssuD [WP_016165704_1]

4. FMN dependent monooxygenase  hexanesulfonate
   O2 + Flavin mononucleotide reduced + Hexanesulfonate -> FMN + H+ + H2O + Sulfite + Hexanal  (cytosol)
   Genes: ssuD [WP_016165704_1]

5. FMN dependent monooxygenase  taurine
   O2 + Taurine + Flavin mononucleotide reduced -> FMN + H+ + H2O + Sulfite + Aminoacetaldehyde  (cytosol)
   Genes: ssuD [WP_016165704_1]

6. FMN dependent monooxygenase  sulfoacetate
   O2 + Flavin mononucleotide reduced + Sulfoacetate -> FMN + Glyoxylate + H+ + H2O + Sulfite  (cytosol)
   Genes: ssuD [WP_016165704_1]

7. FMN dependent monooxygenase  isethionate
   O2 + Flavin mononucleotide reduced + Isethionate -> FMN + Glycolaldehyde + H+ + H2O + Sulfite  (cytosol)
   Genes: ssuD [WP_016165704_1]

Subsystem: Phosphate and sulfur